Organism: Limosilactobacillus mucosae LM1. Proteins placed by automatic annotation (unreviewed entries).

Sub-pathway: GMP from XMP (L-Gln route)
Step 1 of 1: GMP synthase (glutamine-hydrolyzing) (EC 6.3.5.2). Genes: guaA (LBLM1_00840, A0A0D4CIA5)
  XMP + L-glutamine + ATP + H2O = GMP + L-glutamate + AMP + diphosphate + 2 H(+) [RHEA:11680]

Pathway: GMP biosynthesis (purine metabolism) in Limosilactobacillus mucosae LM1.
